Cyanoamino acid metabolism - Nitratireductor kimnyeongensis
KEGG pathway nki00460
Organism: Nitratireductor kimnyeongensis (Prokaryotes > Bacteria > Alphaproteobacteria > Nitratireductor)
Projected from a reference pathway through KEGG orthologs, so not all of it need apply to this organism.
Only part of this genome's gene assignments is listed here.
Class: Metabolism > Metabolism of other amino acids

Reactions:
- alpha-Aminopropiononitrile => Alanine. alpha-Aminopropiononitrile + 2 H2O <=> Alanine + Ammonia (R03542, EC 3.5.5.1). Catalysed by nitrilase: KW403_13360.
- gamma-Amino-gamma-cyanobutanoate => Glutamate. gamma-Amino-gamma-cyanobutanoate + 2 H2O <=> Glutamate + Ammonia (R01887, EC 3.5.5.1). Catalysed by nitrilase: KW403_13360.
- 3-Cyano-L-alanine => gamma-Glutamyl-beta-cyanoalanine. 3-Cyano-L-alanine + L-Glutamate <=> gamma-Glutamyl-beta-cyanoalanine + H2O (R03970, EC 2.3.2.2). Catalysed by gamma-glutamyltranspeptidase / glutathione hydrolase: ggt (KW403_09420), ggt (KW403_16095).
- 3-Aminopropiononitrile => gamma-Glutamyl-beta-aminopropiononitrile. 3-Aminopropiononitrile + L-Glutamate <=> gamma-Glutamyl-beta-aminopropiononitrile + H2O (R03971, EC 2.3.2.2). Catalysed by gamma-glutamyltranspeptidase / glutathione hydrolase: ggt.
- Dhurrin => (S)-4-Hydroxymandelonitrile. Dhurrin + H2O <=> (S)-4-Hydroxymandelonitrile + beta-D-Glucose (R10035, EC 3.2.1.21). Catalysed by beta-glucosidase: KW403_03425.
- Prunasin => Mandelonitrile. Prunasin + H2O <=> Mandelonitrile + D-Glucose (R02558, EC 3.2.1.21). Catalysed by beta-glucosidase: KW403_03425.
- Amygdalin => Prunasin. Prunasin + D-Glucose <=> Amygdalin + H2O (R02985, EC 3.2.1.21). Catalysed by beta-glucosidase: KW403_03425.
- Lotaustralin => (2R)-2-Hydroxy-2-methylbutanenitrile. Lotaustralin + H2O <=> (2R)-2-Hydroxy-2-methylbutanenitrile + beta-D-Glucose (R10039, EC 3.2.1.21). Catalysed by beta-glucosidase: KW403_03425.
- Linamarin => Acetone cyanohydrin. Linamarin + H2O <=> Acetone cyanohydrin + beta-D-Glucose (R10040, EC 3.2.1.21). Catalysed by beta-glucosidase: KW403_03425.
